Lipoic acid metabolism - Rhodovulum sulfidophilum
KEGG pathway rsu00785
Organism: Rhodovulum sulfidophilum (Prokaryotes > Bacteria > Alphaproteobacteria > Rhodovulum)
Genes are placed on KEGG's reference pathway by orthology. The organism may not use every step.
Class: Metabolism > Metabolism of cofactors and vitamins

[Pyruvate oxidation, pyruvate => acetyl-CoA (module M00307, complete in this genome)]
1) Pyruvate + Thiamin diphosphate => 2-(alpha-Hydroxyethyl)thiamine diphosphate. Pyruvate + Thiamin diphosphate <=> 2-(alpha-Hydroxyethyl)thiamine diphosphate + CO2 (R00014, EC 1.2.4.1). Catalysed by pyruvate dehydrogenase E1 component subunit alpha: pdhA1 (NHU_02743); pyruvate dehydrogenase E1 component subunit beta: pdhB (NHU_02744).
2) 2-(alpha-Hydroxyethyl)thiamine diphosphate + Enzyme N6-(lipoyl)lysine <=> [Dihydrolipoyllysine-residue acetyltransferase] S-acetyldihydrolipoyllysine + Thiamin diphosphate (R03270, EC 1.2.4.1). Catalysed by pyruvate dehydrogenase E1 component subunit alpha: pdhA1; pyruvate dehydrogenase E1 component subunit beta: pdhB.
3) [Dihydrolipoyllysine-residue acetyltransferase] S-acetyldihydrolipoyllysine => Acetyl-CoA + Enzyme N6-(dihydrolipoyl)lysine. Acetyl-CoA + Enzyme N6-(dihydrolipoyl)lysine <=> CoA + [Dihydrolipoyllysine-residue acetyltransferase] S-acetyldihydrolipoyllysine (R02569, EC 2.3.1.12). Catalysed by pyruvate dehydrogenase E2 component (dihydrolipoyllysine-residue acetyltransferase): NHU_02745, NHU_04396.
- Alternative to steps 1-3: Pyruvate => Acetyl-CoA. Pyruvate + CoA + NAD+ <=> Acetyl-CoA + CO2 + NADH + H+ (R00209, EC 1.2.1.104). Catalysed by pyruvate dehydrogenase E1 component subunit alpha: pdhA1; pyruvate dehydrogenase E1 component subunit beta: pdhB; dihydrolipoyl dehydrogenase: NHU_02181, lpd2 (NHU_03240); pyruvate dehydrogenase E2 component (dihydrolipoyllysine-residue acetyltransferase): NHU_02745, NHU_04396.
4) Enzyme N6-(dihydrolipoyl)lysine <=> Enzyme N6-(lipoyl)lysine. Enzyme N6-(dihydrolipoyl)lysine + NAD+ <=> Enzyme N6-(lipoyl)lysine + NADH + H+ (R07618, EC 1.8.1.4). Catalysed by dihydrolipoyl dehydrogenase: NHU_02181, lpd2.

[Lipoic acid biosynthesis, plants and bacteria, octanoyl-ACP => dihydrolipoyl-E2/H (module M00881, complete in this genome)]
1) Octanoyl-[acp] => [Lipoyl-carrier protein E2]-N6-octanoyl-L-lysine. Octanoyl-[acp] + Lipoyl-carrier protein E2 <=> [Lipoyl-carrier protein E2]-N6-octanoyl-L-lysine + Acyl-carrier protein (R12427, EC 2.3.1.181). Catalysed by lipoyl(octanoyl) transferase: lipB (NHU_02568).
2) [Lipoyl-carrier protein E2]-N6-octanoyl-L-lysine => Enzyme N6-(dihydrolipoyl)lysine. [Lipoyl-carrier protein E2]-N6-octanoyl-L-lysine + [Fe-S] cluster scaffold protein carrying a [4Fe-4S]2+ cluster + 2 S-Adenosyl-L-methionine + 2 Reduced [2Fe-2S] ferredoxin + 8 H+ <=> Enzyme N6-(dihydrolipoyl)lysine + [Fe-S] cluster scaffold protein + 2 Hydrogen sulfide + 4 Fe2+ + 2 L-Methionine + 2 5'-Deoxyadenosine + 2 Oxidized [2Fe-2S] ferredoxin (R12423, EC 2.8.1.8). Catalysed by lipoyl synthase: lipA (NHU_02794).
3) From the substrate of step 1: Octanoyl-[acp] => [Glycine cleavage system H]-N6-octanoyl-L-lysine. Octanoyl-[acp] + Glycine cleavage system H <=> [Glycine cleavage system H]-N6-octanoyl-L-lysine + Acyl-carrier protein (R12428, EC 2.3.1.181). Catalysed by lipoyl(octanoyl) transferase: lipB.
4) [Glycine cleavage system H]-N6-octanoyl-L-lysine => Dihydrolipoylprotein. [Glycine cleavage system H]-N6-octanoyl-L-lysine + [Fe-S] cluster scaffold protein carrying a [4Fe-4S]2+ cluster + 2 S-Adenosyl-L-methionine + 2 Reduced [2Fe-2S] ferredoxin + 8 H+ <=> Dihydrolipoylprotein + [Fe-S] cluster scaffold protein + 2 Hydrogen sulfide + 4 Fe2+ + 2 L-Methionine + 2 5'-Deoxyadenosine + 2 Oxidized [2Fe-2S] ferredoxin (R12424, EC 2.8.1.8). Catalysed by lipoyl synthase: lipA.

[Glycine cleavage system (module M00621, complete in this genome)]
1) Glycine + Lipoylprotein <=> [Protein]-S8-aminomethyldihydrolipoyllysine + CO2 (R03425, EC 1.4.4.2). Catalysed by glycine cleavage system P protein (glycine dehydrogenase): NHU_01142.
2) [Protein]-S8-aminomethyldihydrolipoyllysine + Tetrahydrofolate <=> Dihydrolipoylprotein + 5,10-Methylenetetrahydrofolate + Ammonia (R04125, EC 2.1.2.10). Catalysed by glycine cleavage system T protein (aminomethyltransferase): NHU_01140.
3) Dihydrolipoylprotein <=> Lipoylprotein. Dihydrolipoylprotein + NAD+ <=> Lipoylprotein + NADH + H+ (R03815, EC 1.8.1.4). Catalysed by dihydrolipoyl dehydrogenase: NHU_02181, lpd2.
4) From the substrate of step 2: Glycine + Tetrahydrofolate => Ammonia + 5,10-Methylenetetrahydrofolate. Glycine + Tetrahydrofolate + NAD+ <=> 5,10-Methylenetetrahydrofolate + Ammonia + CO2 + NADH + H+ (R01221, EC 1.4.1.27). Catalysed by glycine cleavage system P protein (glycine dehydrogenase): NHU_01142; dihydrolipoyl dehydrogenase: NHU_02181, lpd2; glycine cleavage system T protein (aminomethyltransferase): NHU_01140; glycine cleavage system H protein: NHU_01141.

[Further reactions]
- 2-Oxoglutarate + Thiamin diphosphate => 3-Carboxy-1-hydroxypropyl-ThPP. 2-Oxoglutarate + Thiamin diphosphate <=> 3-Carboxy-1-hydroxypropyl-ThPP + CO2 (R00621, EC 1.2.4.2). Catalysed by 2-oxoglutarate dehydrogenase E1 component: sucA (NHU_03236).
- 3-Carboxy-1-hydroxypropyl-ThPP + Enzyme N6-(lipoyl)lysine <=> [Dihydrolipoyllysine-residue succinyltransferase] S-succinyldihydrolipoyllysine + Thiamin diphosphate (R03316, EC 1.2.4.2). Catalysed by 2-oxoglutarate dehydrogenase E1 component: sucA.
- Links Thiamin diphosphate + 3-Methyl-2-oxobutanoic acid and 2-Methyl-1-hydroxypropyl-ThPP. 3-Methyl-2-oxobutanoic acid + Thiamin diphosphate <=> 2-Methyl-1-hydroxypropyl-ThPP + CO2 (R07599, EC 1.2.4.4). Catalysed by 2-oxoisovalerate dehydrogenase E1 component: NHU_04397.
- Links 2-Methyl-1-hydroxypropyl-ThPP + Enzyme N6-(lipoyl)lysine and Thiamin diphosphate + [Dihydrolipoyllysine-residue (2-methylpropanoyl)transferase] S-(2-methylpropanoyl)dihydrolipoyllysine. 2-Methyl-1-hydroxypropyl-ThPP + Enzyme N6-(lipoyl)lysine <=> [Dihydrolipoyllysine-residue (2-methylpropanoyl)transferase] S-(2-methylpropanoyl)dihydrolipoyllysine + Thiamin diphosphate (R07600, EC 1.2.4.4). Catalysed by 2-oxoisovalerate dehydrogenase E1 component: NHU_04397.
- Links Thiamin diphosphate + 4-Methyl-2-oxopentanoate and 3-Methyl-1-hydroxybutyl-ThPP. 4-Methyl-2-oxopentanoate + Thiamin diphosphate <=> 3-Methyl-1-hydroxybutyl-ThPP + CO2 (R07601, EC 1.2.4.4). Catalysed by 2-oxoisovalerate dehydrogenase E1 component: NHU_04397.
- Links 3-Methyl-1-hydroxybutyl-ThPP + Enzyme N6-(lipoyl)lysine and Thiamin diphosphate + [Dihydrolipoyllysine-residue (2-methylpropanoyl)transferase] S-(3-methylbutanoyl)dihydrolipoyllysine. 3-Methyl-1-hydroxybutyl-ThPP + Enzyme N6-(lipoyl)lysine <=> [Dihydrolipoyllysine-residue (2-methylpropanoyl)transferase] S-(3-methylbutanoyl)dihydrolipoyllysine + Thiamin diphosphate (R07602, EC 1.2.4.4). Catalysed by 2-oxoisovalerate dehydrogenase E1 component: NHU_04397.
- Links Thiamin diphosphate + (S)-3-Methyl-2-oxopentanoic acid and 2-Methyl-1-hydroxybutyl-ThPP. (S)-3-Methyl-2-oxopentanoic acid + Thiamin diphosphate <=> 2-Methyl-1-hydroxybutyl-ThPP + CO2 (R07603, EC 1.2.4.4). Catalysed by 2-oxoisovalerate dehydrogenase E1 component: NHU_04397.
- Links 2-Methyl-1-hydroxybutyl-ThPP + Enzyme N6-(lipoyl)lysine and Thiamin diphosphate + [Dihydrolipoyllysine-residue (2-methylpropanoyl)transferase] S-(2-methylbutanoyl)dihydrolipoyllysine. 2-Methyl-1-hydroxybutyl-ThPP + Enzyme N6-(lipoyl)lysine <=> [Dihydrolipoyllysine-residue (2-methylpropanoyl)transferase] S-(2-methylbutanoyl)dihydrolipoyllysine + Thiamin diphosphate (R07604, EC 1.2.4.4). Catalysed by 2-oxoisovalerate dehydrogenase E1 component: NHU_04397.
- [Dihydrolipoyllysine-residue succinyltransferase] S-glutaryldihydrolipoyllysine => Enzyme N6-(dihydrolipoyl)lysine + Glutaryl-CoA. Glutaryl-CoA + Enzyme N6-(dihydrolipoyl)lysine <=> CoA + [Dihydrolipoyllysine-residue succinyltransferase] S-glutaryldihydrolipoyllysine (R02571, EC 2.3.1.61). Catalysed by 2-oxoglutarate dehydrogenase E2 component (dihydrolipoamide succinyltransferase): sucB (NHU_03237).
- [Dihydrolipoyllysine-residue succinyltransferase] S-succinyldihydrolipoyllysine => Succinyl-CoA + Enzyme N6-(dihydrolipoyl)lysine. Succinyl-CoA + Enzyme N6-(dihydrolipoyl)lysine <=> CoA + [Dihydrolipoyllysine-residue succinyltransferase] S-succinyldihydrolipoyllysine (R02570, EC 2.3.1.61). Catalysed by 2-oxoglutarate dehydrogenase E2 component (dihydrolipoamide succinyltransferase): sucB.

[Modules complete in this genome]
- Glycine cleavage system (M00621)
- Pyruvate oxidation, pyruvate => acetyl-CoA (M00307)
- Lipoic acid biosynthesis, plants and bacteria, octanoyl-ACP => dihydrolipoyl-E2/H (M00881)
